# Lipid metabolism > lipid degradation > phospholipase activities > phospholipase A2 activities > phospholipase A2 (pPLA2-III)

Organism: Phyllostachys edulis
Source: MapMan bin assignment (PLAZA 5.0)

Genes assigned to this bin (9):
- PH02Gene15224
- PH02Gene13728
- PH02Gene19332
- PH02Gene36832
- PH02Gene09616
- PH02Gene32570
- PH02Gene35900
- PH02Gene07616
- PH02Gene46006

Identifier: 5.7.2.2.4
Parent bin: Lipid metabolism > lipid degradation > phospholipase activities > phospholipase A2 activities
